Methylocystis echinoides Mc1
============================

Carbohydrate-active enzymes of this genome, by CAZy family (locus or protein name [GenBank protein]).
Taxonomy ID: 29468
Lineage: cellular organisms; Bacteria; Pseudomonadati; Pseudomonadota; Alphaproteobacteria; Hyphomicrobiales; Methylocystaceae; Methylocystis
Glycoside Hydrolases (GH) in 33 proteins; GlycosylTransferases (GT) in 53 proteins; Carbohydrate Esterases (CE) in 2 proteins; Carbohydrate-Binding Modules (CBM) in 8 proteins

GH1
  RVU70_13810 [XCP54662.1]
  RVU70_13805 [XCP54661.1]
  RVU70_20515 [XCP57678.1]
  RVU70_02520 [XCP56027.1]
GH2
  RVU70_10785 [XCP54086.1]
GH3
  RVU70_15700 (NagZ) [XCP55019.1]
GH5
  RVU70_18480 [XCP55548.1]
GH15
  RVU70_19800 [XCP57486.1]
GH23
  RVU70_00035 [XCP55565.1]
  RVU70_21215 [XCP57839.1]
  RVU70_11845 [XCP54287.1]
  RVU70_12710 [XCP54452.1]
  RVU70_01730 [XCP55880.1]
  RVU70_21370 [XCP57867.1]
GH24
  RVU70_11255 [XCP54173.1]
GH25
  RVU70_12980 [XCP54502.1]
GH42
  RVU70_09810 [XCP53904.1]
GH51
  RVU70_19235 (fragment) [XCP57643.1]
GH94
  RVU70_15800 [XCP55037.1]
GH102
  RVU70_07400 [XCP56952.1]
GH103
  RVU70_17185 [XCP55298.1]
  RVU70_11815 [XCP54281.1]
  RVU70_14025 [XCP54702.1]
  RVU70_08335 [XCP57127.1]
GH186
  RVU70_02995 [XCP56117.1]
  RVU70_11940 [XCP54306.1]
  RVU70_17940 [XCP55443.1]
GHnc
  RVU70_10880 [XCP54103.1]
  RVU70_03950 [XCP56297.1]
  RVU70_01615 [XCP55860.1]
GT1
  RVU70_02610 [XCP56044.1]
  RVU70_17130 (fragment) [XCP55288.1]
GT2
  RVU70_13645 [XCP54629.1]
  RVU70_03300 [XCP56175.1]
  RVU70_14280 [XCP54751.1]
  RVU70_12035 [XCP54325.1]
  RVU70_17715 [XCP55401.1]
  RVU70_16990 [XCP55262.1]
  RVU70_06935 [XCP56861.1]
  RVU70_03000 (MdoH) [XCP56118.1]
  RVU70_04690 [XCP56435.1]
  RVU70_17950 [XCP55445.1]
  RVU70_05855 [XCP56658.1]
GT4
  RVU70_08010 [XCP57067.1]
  RVU70_05820 [XCP56651.1]
  RVU70_02220 [XCP55968.1]
  RVU70_11655 (fragment) [XCP54252.1]
  RVU70_18395 [XCP55531.1]
  RVU70_05845 [XCP56656.1]
  RVU70_01520 [XCP55841.1]
  RVU70_02205 (fragment) [XCP55965.1]
  RVU70_02180 [XCP55960.1]
  RVU70_17945 [XCP55444.1]
  RVU70_05825 [XCP56652.1]
  RVU70_06290 [XCP56737.1]
  RVU70_09905 [XCP53921.1]
  RVU70_02210 [XCP55966.1]
  RVU70_03600 [XCP56232.1]
  RVU70_15390 [XCP54962.1]
GT5
  RVU70_07785 (GlgA) [XCP57025.1]
GT14
  RVU70_03900 [XCP56287.1]
GT19
  RVU70_01145 (LpxB) [XCP55779.1]
GT20
  RVU70_19805 [XCP57487.1]
GT21
  RVU70_11170 [XCP54158.1]
  RVU70_04695 [XCP56436.1]
GT26
  RVU70_04330 (fragment) [XCP56368.1]
  RVU70_04335 (fragment) [XCP56369.1]
GT28
  RVU70_12455 (MurG) [XCP54404.1]
GT30
  RVU70_03270 [XCP56169.1]
GT35
  RVU70_08275 [XCP57340.1]
GT41
  RVU70_10535 [XCP54039.1]
GT51
  RVU70_04890 [XCP56471.1]
  RVU70_01800 [XCP55894.1]
  RVU70_10980 [XCP54122.1]
  RVU70_08255 [XCP57114.1]
GT119
  RVU70_12450 [XCP54403.1]
GT122
  RVU70_05840 [XCP56655.1]
GTnc
  RVU70_02950 [XCP56109.1]
  RVU70_02955 [XCP56110.1]
  RVU70_05850 [XCP56657.1]
  RVU70_17580 [XCP55374.1]
  RVU70_03910 [XCP56289.1]
  RVU70_17605 [XCP55379.1]
CE9
  RVU70_10120 (NagA) [XCP53960.1]
CE11
  RVU70_12495 (LpxC) [XCP54411.1]
CBM13
  RVU70_20555 [XCP57686.1]
CBM48+GH13
  RVU70_07775 (GlgB) [XCP57335.1]
CBM48+GH13+GH77
  RVU70_07790 (GlgX) [XCP57026.1]
CBM50
  RVU70_07515 [XCP56974.1]
  RVU70_15755 [XCP55030.1]
  RVU70_01125 [XCP55775.1]
  RVU70_19225 [XCP57652.1]
  RVU70_16270 (LysM) [XCP55126.1]